Organism: Rattus norvegicus

Inferred computationally, by protein orthology, from the curated human pathway; names of forms and residue numbers follow that pathway's proteins.

Steps in order:

1. ASAP1 stimulates GTPase activity of ARF4
Equation: RAB11A:GTP:RAB11FIP3 dimer:ASAP1 dimer:ARF4:GTP:VxPx-containing ciliary membrane proteins [Golgi membrane] + H2O [cytosol] → ARF4:GDP [cytosol] + RAB11A:GTP:RAB11FIP3 dimer:ASAP1 dimer:VxPx-containing ciliary membrane proteins [Golgi membrane] + Pi [cytosol]
Catalysed by: RAB11A:GTP:RAB11FIP3 dimer:ASAP1 dimer:ARF4:GTP:VxPx-containing ciliary membrane proteins [Golgi membrane], GTPase activity (active unit: ARF4 {N-myristoylglycine at 2}) (EC 3.6.5.-)
Where:
  RAB11A:GTP:RAB11FIP3 dimer:ASAP1 dimer:ARF4:GTP:VxPx-containing ciliary membrane proteins = complex of RAB11FIP3 dimer, RAB11A:GTP, ASAP1 dimer: ARF4:GTP:VxPx-containing ciliary membrane proteins
  RAB11FIP3 dimer = complex of 2 Ghost homologue of RAB11FIP3
  RAB11A:GTP = complex of GTP, RAB11A
  ASAP1 dimer: ARF4:GTP:VxPx-containing ciliary membrane proteins = complex of ASAP1 dimer, ARF4:GTP:VxPx-containing ciliary membrane proteins
  ASAP1 dimer = complex of 2 ASAP1
  ARF4:GTP:VxPx-containing ciliary membrane proteins = complex of VxPx-containing ciliary membrane proteins, ARF4:GTP
  VxPx-containing ciliary membrane proteins = any of RHO, PKD1, D4A5F1, CNG tetramer
  CNG tetramer = complex of 2 CNGA2, CNGA4, CNGB1
  ARF4:GTP = complex of GTP, ARF4 {N-myristoylglycine at 2}
  ARF4:GDP = complex of GDP, ARF4 {N-myristoylglycine at 2}
  RAB11A:GTP:RAB11FIP3 dimer:ASAP1 dimer:VxPx-containing ciliary membrane proteins = complex of RAB11FIP3 dimer, ASAP1 dimer, RAB11A:GTP, VxPx-containing ciliary membrane proteins
References, PMID: 19153612, 18685082, 23567335
Followed by: step 2

2. RAB3IP and RAB8A bind to the ciliary targeting complex
Equation: RAB3IP:RAB8A:GDP [cytosol] + RAB11A:GTP:RAB11FIP3 dimer:ASAP1 dimer:VxPx-containing ciliary membrane proteins [Golgi membrane] → RAB8A:GDP:RAB3IP:RAB11A:GTP:FIP3 dimer:ASAP1 dimer:VxPx-containing ciliary membrane proteins [Golgi membrane]
Where:
  RAB3IP:RAB8A:GDP = complex of RAB3IP, RAB8A:GDP
  RAB8A:GDP = complex of GDP, RAB8A
  RAB8A:GDP:RAB3IP:RAB11A:GTP:FIP3 dimer:ASAP1 dimer:VxPx-containing ciliary membrane proteins = complex of RAB3IP, RAB8A:GDP, RAB11A:GTP:RAB11FIP3 dimer:ASAP1 dimer:VxPx-containing ciliary membrane proteins
References, PMID: 12221131, 20308558, 22983554, 23567335, 22433857, 21273506
Followed by: step 3

3. RAB3IP stimulates nucleotide exchange on RAB8A
Equation: GTP [cytosol] + RAB8A:GDP:RAB3IP:RAB11A:GTP:FIP3 dimer:ASAP1 dimer:VxPx-containing ciliary membrane proteins [Golgi membrane] → GDP [cytosol] + RAB8A:GTP:RAB3IP:RAB11A:GTP:RAB11FIP3 dimer:ASAP1 dimer:VxPx-containing ciliary membrane proteins [Golgi membrane]
Catalysed by: RAB8A:GDP:RAB3IP:RAB11A:GTP:FIP3 dimer:ASAP1 dimer:VxPx-containing ciliary membrane proteins [Golgi membrane], guanyl-nucleotide exchange factor activity (active unit: RAB3IP)
Where:
  RAB8A:GTP:RAB3IP:RAB11A:GTP:RAB11FIP3 dimer:ASAP1 dimer:VxPx-containing ciliary membrane proteins = complex of RAB3IP, RAB8A:GTP, RAB11A:GTP:RAB11FIP3 dimer:ASAP1 dimer:VxPx-containing ciliary membrane proteins
  RAB8A:GTP = complex of GTP, RAB8A
References, PMID: 12221131, 17574030, 20308558, 24296415, 22983554, 23567335, 17646400, 21273506
Followed by: step 4

4. Cargo-carrying vesicles bud from the TGN
Equation: RAB8A:GTP:RAB3IP:RAB11A:GTP:RAB11FIP3 dimer:ASAP1 dimer:VxPx-containing ciliary membrane proteins [Golgi membrane] → RAB8A:GTP:RAB3IP:RAB11A:GTP:RAB11FIP3 dimer:ASAP1 dimer:VxPx-containing ciliary membrane proteins [Golgi-associated vesicle membrane]
References, PMID: 18685082, 19153612, 20083215, 19017632, 23567335, 16431365
Followed by: step 5

5. The exocyst complex binds to RAB3IP in the ciliary targeting complex
Equation: RAB8A:GTP:RAB3IP:RAB11A:GTP:RAB11FIP3 dimer:ASAP1 dimer:VxPx-containing ciliary membrane proteins [Golgi-associated vesicle membrane] + exocyst complex [cytosol] → exocyst complex:RAB8A:GTP:RAB3IP:RAB11:GTP:RAB11FIP3 dimer:ASAP1 dimer:VxPx-containing ciliary membrane proteins [Golgi-associated vesicle membrane]
Where:
  exocyst complex = complex of EXOC5(2-708), EXOC1, EXOC7, EXOC3, EXOC6, EXOC2, EXOC8, EXOC4(1-974)
  exocyst complex:RAB8A:GTP:RAB3IP:RAB11:GTP:RAB11FIP3 dimer:ASAP1 dimer:VxPx-containing ciliary membrane proteins = complex of RAB8A:GTP:RAB3IP:RAB11A:GTP:RAB11FIP3 dimer:ASAP1 dimer:VxPx-containing ciliary membrane proteins, exocyst complex
References, PMID: 16155582, 15158452, 21565611, 19297529, 21550243, 22433857, 23567335, 22420621
Followed by: step 6

6. VxPx-containing ciliary membrane proteins translocate to the ciliary membrane
Equation: exocyst complex:RAB8A:GTP:RAB3IP:RAB11:GTP:RAB11FIP3 dimer:ASAP1 dimer:VxPx-containing ciliary membrane proteins [Golgi-associated vesicle membrane] → VxPx-containing ciliary membrane proteins [ciliary membrane]
References, PMID: 19454479, 24296415, 22983554, 23351793

7. GBF1 stimulates nucleotide exchange on ARF4
Equation: GTP + ARF4:GDP → GDP + ARF4:GTP
Takes place in: cytosol
Catalysed by: GBF1(1-1859) [Golgi membrane], guanyl-nucleotide exchange factor activity
References, PMID: 22389062, 23567335, 17956946
Followed by: step 8

8. ARF4:GTP binds VxPx-motifs of membrane proteins
Equation: VxPx-containing ciliary membrane proteins [Golgi membrane] + ARF4:GTP [cytosol] → ARF4:GTP:VxPx-containing ciliary membrane proteins [Golgi membrane]
References, PMID: 19153612, 22389062, 21775626, 16537653, 22983554, 16782012, 23567335, 15728366

Members (20): Arf4, Asap1, Cnga2, Cnga4, Cngb1, D4A5F1, Exoc1, Exoc2, Exoc3, Exoc4, Exoc5, Exoc6, Exoc7, Exoc8, Gbf1, Pkd1, Rab11a, Rab3ip, Rab8a, Rho

Pathway: VxPx cargo-targeting to cilium
Reactome R-RNO-5620916; GO: cilium assembly (GO:0060271)

Parent pathway: Cargo trafficking to the periciliary membrane

References, PMID: 19153612, 21775626, 16537653, 16782012, 23567335, 23945166